# Peptidoglycan biosynthesis - Aeromonas hydrophila MX16A
KEGG pathway aaj00550
Organism: Aeromonas hydrophila MX16A (Prokaryotes > Bacteria > other Gammaproteobacteria > Aeromonas)
Projected from a reference pathway through KEGG orthologs, so not all of it need apply to this organism.
Class: Metabolism > Glycan biosynthesis and metabolism

[Reactions]
* UDP-N-acetyl-alpha-D-glucosamine => UDP-N-acetyl-3-(1-carboxyvinyl)-D-glucosamine. Phosphoenolpyruvate + UDP-N-acetyl-alpha-D-glucosamine <=> UDP-N-acetyl-3-(1-carboxyvinyl)-D-glucosamine + Orthophosphate (R00660, EC 2.5.1.7). Catalysed by UDP-N-acetylglucosamine 1-carboxyvinyltransferase: BOQ57_20530.
* UDP-N-acetyl-3-(1-carboxyvinyl)-D-glucosamine => UDP-N-acetylmuramate. UDP-N-acetylmuramate + NAD+ <=> UDP-N-acetyl-3-(1-carboxyvinyl)-D-glucosamine + NADH + H+ (R03191, EC 1.3.1.98). Catalysed by UDP-N-acetylmuramate dehydrogenase: BOQ57_21060.
* UDP-N-acetylmuramate => UDP-N-acetylmuramoyl-L-alanine. ATP + UDP-N-acetylmuramate + L-Alanine <=> ADP + Orthophosphate + UDP-N-acetylmuramoyl-L-alanine (R03193, EC 6.3.2.8). Catalysed by UDP-N-acetylmuramate--alanine ligase: BOQ57_20265.
* UDP-N-acetylmuramoyl-L-alanine => UDP-N-acetylmuramoyl-L-alanyl-D-glutamate. ATP + UDP-N-acetylmuramoyl-L-alanine + D-Glutamate <=> ADP + Orthophosphate + UDP-N-acetylmuramoyl-L-alanyl-D-glutamate (R02783, EC 6.3.2.9). Catalysed by UDP-N-acetylmuramoylalanine--D-glutamate ligase: BOQ57_20280.
* UDP-N-acetylmuramoyl-L-alanyl-gamma-D-glutamyl-L-lysine + D-Alanyl-D-alanine => UDPMurNAc(oyl-L-Ala-D-gamma-Glu-L-Lys-D-Ala-D-Ala). ATP + UDP-N-acetylmuramoyl-L-alanyl-gamma-D-glutamyl-L-lysine + D-Alanyl-D-alanine <=> ADP + Orthophosphate + UDPMurNAc(oyl-L-Ala-D-gamma-Glu-L-Lys-D-Ala-D-Ala) (R04573, EC 6.3.2.10). Catalysed by UDP-N-acetylmuramoyl-tripeptide--D-alanyl-D-alanine ligase: murF (BOQ57_20290).
* UDPMurNAc(oyl-L-Ala-D-gamma-Glu-L-Lys-D-Ala-D-Ala) + di-trans,poly-cis-Undecaprenyl phosphate => MurAc(oyl-L-Ala-D-gamma-Glu-L-Lys-D-Ala-D-Ala)-diphospho-undecaprenol. UDPMurNAc(oyl-L-Ala-D-gamma-Glu-L-Lys-D-Ala-D-Ala) + di-trans,poly-cis-Undecaprenyl phosphate <=> UMP + MurAc(oyl-L-Ala-D-gamma-Glu-L-Lys-D-Ala-D-Ala)-diphospho-undecaprenol (R05629, EC 2.7.8.13). Catalysed by phospho-N-acetylmuramoyl-pentapeptide-transferase: BOQ57_20285.
* MurAc(oyl-L-Ala-D-gamma-Glu-L-Lys-D-Ala-D-Ala)-diphospho-undecaprenol => Undecaprenyl-diphospho-N-acetylmuramoyl-(N-acetylglucosamine)-L-alanyl-gamma-D-glutamyl-L-lysyl-D-alanyl-D-alanine. MurAc(oyl-L-Ala-D-gamma-Glu-L-Lys-D-Ala-D-Ala)-diphospho-undecaprenol + UDP-N-acetyl-alpha-D-glucosamine <=> Undecaprenyl-diphospho-N-acetylmuramoyl-(N-acetylglucosamine)-L-alanyl-gamma-D-glutamyl-L-lysyl-D-alanyl-D-alanine + UDP (R05662, EC 2.4.1.227). Catalysed by UDP-N-acetylglucosamine--N-acetylmuramyl-(pentapeptide) pyrophosphoryl-undecaprenol N-acetylglucosamine transferase: BOQ57_20270.
* UDP-N-acetylmuramoyl-L-alanyl-D-glutamate => UDP-N-acetylmuramoyl-L-alanyl-gamma-D-glutamyl-meso-2,6-diaminopimelate. ATP + UDP-N-acetylmuramoyl-L-alanyl-D-glutamate + meso-2,6-Diaminoheptanedioate <=> ADP + Orthophosphate + UDP-N-acetylmuramoyl-L-alanyl-gamma-D-glutamyl-meso-2,6-diaminopimelate (R02788, EC 6.3.2.13). Catalysed by UDP-N-acetylmuramoyl-L-alanyl-D-glutamate--2,6-diaminopimelate ligase: BOQ57_20295.
* UDP-N-acetylmuramoyl-L-alanyl-gamma-D-glutamyl-meso-2,6-diaminopimelate + D-Alanyl-D-alanine => UDP-N-acetylmuramoyl-L-alanyl-D-glutamyl-6-carboxy-L-lysyl-D-alanyl-D-alanine. ATP + UDP-N-acetylmuramoyl-L-alanyl-gamma-D-glutamyl-meso-2,6-diaminopimelate + D-Alanyl-D-alanine <=> ADP + Orthophosphate + UDP-N-acetylmuramoyl-L-alanyl-D-glutamyl-6-carboxy-L-lysyl-D-alanyl-D-alanine (R04617, EC 6.3.2.10). Catalysed by UDP-N-acetylmuramoyl-tripeptide--D-alanyl-D-alanine ligase: murF.
* UDP-N-acetylmuramoyl-L-alanyl-D-glutamyl-6-carboxy-L-lysyl-D-alanyl-D-alanine + di-trans,poly-cis-Undecaprenyl phosphate => Undecaprenyl-diphospho-N-acetylmuramoyl-L-alanyl-D-glutamyl-meso-2,6-diaminopimeloyl-D-alanyl-D-alanine. UDP-N-acetylmuramoyl-L-alanyl-D-glutamyl-6-carboxy-L-lysyl-D-alanyl-D-alanine + di-trans,poly-cis-Undecaprenyl phosphate <=> UMP + Undecaprenyl-diphospho-N-acetylmuramoyl-L-alanyl-D-glutamyl-meso-2,6-diaminopimeloyl-D-alanyl-D-alanine (R05630, EC 2.7.8.13). Catalysed by phospho-N-acetylmuramoyl-pentapeptide-transferase: BOQ57_20285.
* Undecaprenyl-diphospho-N-acetylmuramoyl-L-alanyl-D-glutamyl-meso-2,6-diaminopimeloyl-D-alanyl-D-alanine => Undecaprenyl-diphospho-N-acetylmuramoyl-(N-acetylglucosamine)-L-alanyl-D-glutamyl-meso-2,6-diaminopimeloyl-D-alanyl-D-alanine. Undecaprenyl-diphospho-N-acetylmuramoyl-L-alanyl-D-glutamyl-meso-2,6-diaminopimeloyl-D-alanyl-D-alanine + UDP-N-acetyl-alpha-D-glucosamine <=> Undecaprenyl-diphospho-N-acetylmuramoyl-(N-acetylglucosamine)-L-alanyl-D-glutamyl-meso-2,6-diaminopimeloyl-D-alanyl-D-alanine + UDP (R05032, EC 2.4.1.227). Catalysed by UDP-N-acetylglucosamine--N-acetylmuramyl-(pentapeptide) pyrophosphoryl-undecaprenol N-acetylglucosamine transferase: BOQ57_20270.
* UDP-N-acetyl-3-(1-carboxyvinyl)-D-glucosamine => UDP-N-acetylmuramate. UDP-N-acetylmuramate + NADP+ <=> UDP-N-acetyl-3-(1-carboxyvinyl)-D-glucosamine + NADPH + H+ (R03192, EC 1.3.1.98). Catalysed by UDP-N-acetylmuramate dehydrogenase: BOQ57_21060.
* D-Alanine <=> D-Alanyl-D-alanine. ATP + 2 D-Alanine <=> ADP + Orthophosphate + D-Alanyl-D-alanine (R01150, EC 6.3.2.4). Catalysed by D-alanine-D-alanine ligase: BOQ57_10250.
* trans,trans-Farnesyl diphosphate => di-trans,poly-cis-Undecaprenyl diphosphate. trans,trans-Farnesyl diphosphate + 8 Isopentenyl diphosphate <=> di-trans,poly-cis-Undecaprenyl diphosphate + 8 Diphosphate (R06447, EC 2.5.1.31). Catalysed by undecaprenyl diphosphate synthase: BOQ57_05715.
* di-trans,poly-cis-Undecaprenyl diphosphate => di-trans,poly-cis-Undecaprenyl phosphate. di-trans,poly-cis-Undecaprenyl diphosphate + H2O <=> di-trans,poly-cis-Undecaprenyl phosphate + Orthophosphate (R05627, EC 3.6.1.27). Catalysed by undecaprenyl-diphosphatase: BOQ57_21385; undecaprenyl-diphosphatase: BOQ57_04385.

[Other genes on the map]
* BOQ57_11995: monofunctional biosynthetic peptidoglycan transglycosylase [K03814; EC 2.4.99.28]
* BOQ57_16380: penicillin-sensitive transpeptidase [K05366; EC 2.4.99.28, 3.4.16.4]
* BOQ57_18435: penicillin-binding protein 1B [K05365; EC 2.4.99.28, 3.4.16.4]
* BOQ57_08235: penicillin-binding protein 1C [K05367; EC 2.4.99.28]
* BOQ57_20275: putative lipid II flippase FtsW [K03588; EC 2.4.99.28]
* BOQ57_16675: rod shape-determining protein RodA [K05837; EC 2.4.99.28]
* BOQ57_16670: penicillin-binding protein 2 [K05515; EC 3.4.16.4]
* BOQ57_20300: peptidoglycan glycosyltransferase FtsI [K03587; EC 3.4.16.4]
* BOQ57_16695: D-alanyl-D-alanine carboxypeptidase [K07258; EC 3.4.16.4]
* BOQ57_13440: D-alanyl-D-alanine carboxypeptidase/D-alanyl-D-alanine-endopeptidase [K07259; EC 3.4.16.4, 3.4.21.-]
